A KEGG organism pathway
Organism: Salipiger bruguierae H15
Derived from the reference map by orthology, which does not show that the pathway is active here.
Only part of this genome's gene assignments is listed here.

[Reactions]
* Enzyme N6-(dihydrolipoyl)lysine <=> Enzyme N6-(lipoyl)lysine. Enzyme N6-(dihydrolipoyl)lysine + NAD+ <=> Enzyme N6-(lipoyl)lysine + NADH + H+ (R07618, EC 1.8.1.4). Catalysed by dihydrolipoyl dehydrogenase: lpdA (PVT71_01055), lpdA (PVT71_03105).
* Succinyl-CoA <=> Succinate. ATP + Succinate + CoA <=> ADP + Orthophosphate + Succinyl-CoA (R00405, EC 6.2.1.5). Catalysed by succinyl-CoA synthetase alpha subunit: sucD (PVT71_03080); succinyl-CoA synthetase beta subunit: sucC (PVT71_03075).
* Fumarate <=> (S)-Malate. (S)-Malate <=> Fumarate + H2O (R01082, EC 4.2.1.2). Catalysed by fumarate hydratase, class II: fumC (PVT71_13855).

The pathway described above: Citrate cycle (TCA cycle) - Salipiger bruguierae H15
KEGG pathway sbru00020
Class: Metabolism > Carbohydrate metabolism
